EMBL GEMs Hyphomicrobium nitrativorans NL23: Amino Acid Metabolism
Organism: Hyphomicrobium nitrativorans NL23
4 reactions and 4 genes.
The model file names no subsystems; reactions are grouped by the subsystem or pathway that their identifiers have in BiGG, VMH, KEGG or MetaCyc, so a group may be only a fragment of its pathway.

reaction | equation | compartment | EC | gene rule | PMID
ALAD_L: L-alanine dehydrogenase | L-Alanine + H2O + NAD+ -> H+ + NADH + Ammonium + Pyruvate | cytosol | 1.4.1.1 | WP_023787432.1 | -
CSPMDDH: Carboxyspermidine dehydrogenase | L-Aspartate 4-semialdehyde + H+ + NADPH + Putrescine -> H2O + NADP+ + Carboxyspermidine | cytosol | 1.5.1.43 | WP_023788507.1 | -
CSPMDDC: Carboxynorspermidine decarboxylase | H+ + Carboxyspermidine -> CO2 + Spermidine | cytosol | 4.1.1.96 | WP_023788511.1 | -
ORNTAC: Ornithine transacetylase | N2-Acetyl-L-ornithine + L-Glutamate <-> N-Acetyl-L-glutamate + Ornithine | cytosol | 2.3.1.35 | WP_023786482.1 | -